Protoporphyrin-IX biosynthesis in Phyllobacterium brassicacearum

Class: Porphyrin-containing compound metabolism. Proteins placed by automatic annotation (unreviewed entries).

Sub-pathway: 5-aminolevulinate from glycine
Step 1 of 1: 5-aminolevulinate synthase (EC 2.3.1.37). Genes: hemA (CU102_28190, A0A2P7AQ41)
  succinyl-CoA + glycine + H(+) = 5-aminolevulinate + CO2 + CoA [RHEA:12921]

Sub-pathway: coproporphyrinogen-III from 5-aminolevulinate
Step 1 of 4: porphobilinogen synthase (EC 4.2.1.24). Genes: CU102_16130 (A0A2P7BNP1)
  2 5-aminolevulinate = porphobilinogen + 2 H2O + H(+) [RHEA:24064]
Step 2 of 4: hydroxymethylbilane synthase (EC 2.5.1.61). Genes: hemC (CU102_18880, A0A2P7BJD2)
  4 porphobilinogen + H2O = hydroxymethylbilane + 4 NH4(+) [RHEA:13185]
Step 3 of 4: uroporphyrinogen-III synthase (EC 4.2.1.75). Genes: CU102_18875 (A0A2P7BJB9)
  hydroxymethylbilane = uroporphyrinogen III + H2O [RHEA:18965]
Step 4 of 4: uroporphyrinogen decarboxylase (EC 4.1.1.37). Genes: hemE (CU102_22690, A0A2P7BBP5)
  uroporphyrinogen III + 4 H(+) = coproporphyrinogen III + 4 CO2 [RHEA:19865]

Sub-pathway: protoporphyrinogen-IX from coproporphyrinogen-III (AdoMet route)
Step 1 of 1: coproporphyrinogen dehydrogenase (EC 1.3.98.3). Genes: hemN (CU102_26250, A0A2P7B6A7)
  coproporphyrinogen III + 2 S-adenosyl-L-methionine = protoporphyrinogen IX + 2 5'-deoxyadenosine + 2 L-methionine + 2 CO2 [RHEA:15425]

Sub-pathway: protoporphyrinogen-IX from coproporphyrinogen-III (O2 route)
Step 1 of 1: coproporphyrinogen oxidase (EC 1.3.3.3). Genes: hemF (CU102_07525, A0A2P7BT24)
  coproporphyrinogen III + O2 + 2 H(+) = protoporphyrinogen IX + 2 CO2 + 2 H2O [RHEA:18257]

Sub-pathway: protoporphyrin-IX from protoporphyrinogen-IX
Step 1 of 1. Genes: CU102_22685 (A0A2P7BBH5)
  protoporphyrinogen IX + 3 A = protoporphyrin IX + 3 AH2 [RHEA:62000]
